AMP biosynthesis via de novo pathway in Microbacterium lemovicicum

Class: Purine metabolism. Proteins placed by automatic annotation (unreviewed entries).

Sub-pathway: AMP from IMP
Step 1 of 2: adenylosuccinate synthase (EC 6.3.4.4). Genes: purA (CVS47_00063, A0A3Q9J013)
  IMP + L-aspartate + GTP = N(6)-(1,2-dicarboxyethyl)-AMP + GDP + phosphate + 2 H(+) [RHEA:15753]
